Organism: Wigglesworthia glossinidia endosymbiont of Glossina morsitans morsitans (Yale colony). Proteins placed by automatic annotation (unreviewed entries).

Sub-pathway: UDP-N-acetyl-alpha-D-glucosamine from N-acetyl-alpha-D-glucosamine 1-phosphate
Step 1 of 1: UDP-N-acetylglucosamine diphosphorylase (EC 2.7.7.23); glucosamine-1-phosphate N-acetyltransferase (EC 2.3.1.157). Genes: glmU (WIGMOR_0010, H6Q489)
  N-acetyl-alpha-D-glucosamine 1-phosphate + UTP + H(+) = UDP-N-acetyl-alpha-D-glucosamine + diphosphate [RHEA:13509]
  alpha-D-glucosamine 1-phosphate + acetyl-CoA = N-acetyl-alpha-D-glucosamine 1-phosphate + CoA + H(+) [RHEA:13725]

Pathway: UDP-N-acetyl-alpha-D-glucosamine biosynthesis (nucleotide-sugar biosynthesis) in Wigglesworthia glossinidia endosymbiont of Glossina morsitans morsitans (Yale colony).
